A KEGG organism pathway
Organism: Mycolicibacterium fluoranthenivorans (Prokaryotes > Bacteria > Actinomycetota > Mycolicibacterium)
Projected from a reference pathway through KEGG orthologs, so not all of it need apply to this organism.
Only part of this genome's gene assignments is listed here.

Reactions
* dTDP-glucose => dTDP-4-oxo-6-deoxy-D-glucose. dTDP-glucose <=> dTDP-4-oxo-6-deoxy-D-glucose + H2O (R06513, EC 4.2.1.46). Catalysed by dTDP-glucose 4,6-dehydratase: rfbB (HZU40_05755).

This pathway is Acarbose and validamycin biosynthesis - Mycolicibacterium fluoranthenivorans.
KEGG pathway mflu00525
Class: Metabolism > Biosynthesis of other secondary metabolites
